Glycerophospholipid metabolism in Kineococcus rhizosphaerae

Class: Membrane lipid metabolism. Proteins placed by automatic annotation (unreviewed entries).

Member: glycerol-3-phosphate dehydrogenase [NAD(P)(+)] (EC 1.1.1.94); glycerol-3-phosphate dehydrogenase (NAD(+)) (EC 1.1.1.8). Genes: gpsA (CLV37_101506, A0A2T0RAV4)
  sn-glycerol 3-phosphate + NAD(+) = dihydroxyacetone phosphate + NADH + H(+) [RHEA:11092]
  sn-glycerol 3-phosphate + NADP(+) = dihydroxyacetone phosphate + NADPH + H(+) [RHEA:11096]
